KBase model GCF_000801315.1: Riboflavin metabolism
Organism: Hymenobacter radioresistens
9 reactions and 5 genes.
The model file names no subsystems; reactions are grouped by the subsystem or pathway that their identifiers have in BiGG, VMH, KEGG or MetaCyc, so a group may be only a fragment of its pathway.

1. D-ribulose 5-phosphate formate-lyase (L-3,4-dihydroxybutan-2-one 4-phosphate-forming) (rxn05040_c0), EC 4.1.99.12
   D-Ribulose5-phosphate -> Formate + H+ + 3-4-dihydroxy-2-butanone4-phosphate  (cytosol)
   Genes: PK28_RS09385

2. 5-amino-6-(D-ribitylamino)uracil butanedionetransferase (rxn03080_c0), EC 2.5.1.78
   4--1-D-Ribitylamino-5-aminouracil + 3-4-dihydroxy-2-butanone4-phosphate <-> 2 H2O + Phosphate + H+ + 6-7-Dimethyl-8--1-D-ribityllumazine  (cytosol)
   Genes: PK28_RS01955

3. 6,7-Dimethyl-8-(1-D-ribityl)lumazine:6,7-dimethyl-8-(1-D-ribityl)lumazine 2,3-butanediyltransferase (rxn00048_c0), EC 2.5.1.9
   H+ + 2 6-7-Dimethyl-8--1-D-ribityllumazine -> Riboflavin + 4--1-D-Ribitylamino-5-aminouracil  (cytosol)
   Genes: PK28_RS10465

4. ATP:riboflavin 5'-phosphotransferase (rxn00392_c0), EC 2.7.1.26
   ATP + Riboflavin <-> ADP + FMN + H+  (cytosol)
   Genes: PK28_RS13715

5. ATP:FMN adenylyltransferase (rxn00122_c0), EC 2.7.7.2
   ATP + FMN -> PPi + FAD  (cytosol)
   Genes: PK28_RS13715

6. GTP 7,8-8,9-dihydrolase (diphosphate-forming) (rxn00300_c0), EC 3.5.4.25
   3 H2O + GTP -> PPi + Formate + 3 H+ + 2,5-Diamino-6-(5'-phosphoribosylamino)-4-pyrimidineone  (cytosol)
   Genes: PK28_RS09385

7. 2,5-Diamino-6-hydroxy-4-(5-phosphoribosylamino)-pyrimidine 2-aminohydrolase (rxn02475_c0), EC 3.5.4.26
   H2O + H+ + 2,5-Diamino-6-(5'-phosphoribosylamino)-4-pyrimidineone -> NH3 + 5-Amino-6--5-phosphoribosylaminouracil  (cytosol)
   Genes: PK28_RS02485

8. 5-amino-6-(5-phosphoribitylamino)uracil:NADP+ 1'-oxidoreductase (rxn02474_c0), EC 1.1.1.193
   NADP + 5-Amino-6--5-phosphoribitylaminouracil <-> NADPH + H+ + 5-Amino-6--5-phosphoribosylaminouracil  (cytosol)
   Genes: PK28_RS02485

9. pyrimidine phosphatase (rxn05039_c0), EC 3.1.3.-, 3.1.3.104
   H2O + 5-Amino-6--5-phosphoribitylaminouracil -> Phosphate + 4--1-D-Ribitylamino-5-aminouracil  (cytosol)